MapMan bin: Carbohydrate metabolism > mannose metabolism > phosphosugar phosphatase
Species: Actinidia chinensis
Database: MapMan bin assignment (PLAZA 5.0)
Identifier: 3.6.4
Parent bin: Carbohydrate metabolism > mannose metabolism

Genes assigned to this bin (3):
- Actinidia03394
- Actinidia25940
- Actinidia30959
